A KEGG organism pathway
Organism: Lentibacillus amyloliquefaciens (Prokaryotes > Bacteria > Bacilli > Lentibacillus)
The steps and any description are KEGG's general ones. This genome's genes are matched to them by orthology.

Reactions
- D-Ornithine <=> 5-Amino-2-oxopentanoic acid. D-Ornithine + 2-Oxo acid <=> 5-Amino-2-oxopentanoic acid + D-Amino acid (R02459, EC 2.6.1.21). Catalysed by D-alanine transaminase: AOX59_09080, AOX59_17810.
- D-Arginine <=> 5-Guanidino-2-oxopentanoate. D-Arginine + 2-Oxo acid <=> 5-Guanidino-2-oxopentanoate + D-Amino acid (R02924, EC 2.6.1.21). Catalysed by D-alanine transaminase: AOX59_09080, AOX59_17810.
- L-Alanine <=> D-Alanine (R00401, EC 5.1.1.1). Catalysed by alanine racemase: AOX59_11450, AOX59_17815.
- D-Alanine <=> Pyruvate. D-Alanine + 2-Oxoglutarate <=> Pyruvate + D-Glutamate (R01148, EC 2.6.1.21). Catalysed by D-alanine transaminase: AOX59_09080, AOX59_17810.
- D-Alanine => D-Alanyl-D-alanine. ATP + 2 D-Alanine <=> ADP + Orthophosphate + D-Alanyl-D-alanine (R01150, EC 6.3.2.4). Catalysed by D-alanine-D-alanine ligase: AOX59_11890.
- D-Alanine <=> Pyruvate. D-Amino acid + Pyruvate <=> 2-Oxo acid + D-Alanine (R01344, EC 2.6.1.21). Catalysed by D-alanine transaminase: AOX59_09080, AOX59_17810.
- L-Aspartate <=> D-Aspartate (R00491, EC 5.1.1.13). Catalysed by aspartate racemase: AOX59_07355.
- D-Glutamine => D-Glutamate. D-Glutamine + H2O <=> D-Glutamate + Ammonia (R01579, EC 3.5.1.2). Catalysed by glutaminase: AOX59_10440; phosphoribosylformylglycinamidine synthase subunit PurQ / glutaminase: AOX59_10885.
- D-Glutamate => UDP-N-acetylmuramoyl-L-alanyl-D-glutamate. ATP + UDP-N-acetylmuramoyl-L-alanine + D-Glutamate <=> ADP + Orthophosphate + UDP-N-acetylmuramoyl-L-alanyl-D-glutamate (R02783, EC 6.3.2.9). Catalysed by UDP-N-acetylmuramoylalanine--D-glutamate ligase: murD (AOX59_01485).
- L-Glutamate <=> D-Glutamate (R00260, EC 5.1.1.3). Catalysed by glutamate racemase: AOX59_06200.
- D-Serine <=> Pyruvate. D-Serine <=> Pyruvate + Ammonia (R00221, EC 4.3.1.18). Catalysed by D-serine dehydratase: AOX59_04320.
- D-Phenylalanine => Phenylpyruvate. D-Phenylalanine + H2O + Quinone <=> Phenylpyruvate + Ammonia + Hydroquinone (R01374, EC 1.4.5.1). Catalysed by D-amino-acid dehydrogenase: AOX59_18580.
- D-Phenylalanine <=> Phenylpyruvate. D-Phenylalanine + 2-Oxoglutarate <=> Phenylpyruvate + D-Glutamate (R01582, EC 2.6.1.21). Catalysed by D-alanine transaminase: AOX59_09080, AOX59_17810.
- L-Proline <=> D-Proline (R01255, EC 5.1.1.4). Catalysed by proline racemase: AOX59_16565, AOX59_16570.
- meso-2,6-Diaminoheptanedioate => L-Lysine. meso-2,6-Diaminoheptanedioate <=> L-Lysine + CO2 (R00451, EC 4.1.1.20). Catalysed by diaminopimelate decarboxylase: AOX59_04885.
- D-Lysine => 6-Amino-2-oxohexanoate. D-Lysine + 2-Oxo acid <=> 6-Amino-2-oxohexanoate + D-Amino acid (R02851, EC 2.6.1.21). Catalysed by D-alanine transaminase: AOX59_09080, AOX59_17810.

This pathway is D-Amino acid metabolism - Lentibacillus amyloliquefaciens.
KEGG pathway lao00470
Class: Metabolism > Metabolism of other amino acids
